A KEGG organism pathway
Organism: Corynebacterium liangguodongii (Prokaryotes > Bacteria > Actinomycetota > Corynebacterium)
Projected from a reference pathway through KEGG orthologs, so not all of it need apply to this organism.

## Reaction sequence 1
(1) L-Glutamate => L-Glutamyl 5-phosphate. ATP + L-Glutamate <=> ADP + L-Glutamyl 5-phosphate (R00239, EC 2.7.2.11). Catalysed by glutamate 5-kinase: C3E79_08440.
(2) L-Glutamyl 5-phosphate => L-Glutamate 5-semialdehyde. L-Glutamate 5-semialdehyde + Orthophosphate + NADP+ <=> L-Glutamyl 5-phosphate + NADPH + H+ (R03313, EC 1.2.1.41). Catalysed by glutamate-5-semialdehyde dehydrogenase: C3E79_08435.
(3) L-Glutamate 5-semialdehyde <=> (S)-1-Pyrroline-5-carboxylate. L-Glutamate 5-semialdehyde <=> (S)-1-Pyrroline-5-carboxylate + H2O (R03314). Non-enzymatic.
(4) (S)-1-Pyrroline-5-carboxylate <=> L-Proline. L-Proline + NADP+ <=> (S)-1-Pyrroline-5-carboxylate + NADPH + H+ (R01251, EC 1.5.1.2). Catalysed by pyrroline-5-carboxylate reductase: proC (C3E79_01270).

## Further reactions
* (S)-1-Pyrroline-5-carboxylate <=> L-Proline. L-Proline + NAD+ <=> (S)-1-Pyrroline-5-carboxylate + NADH + H+ (R01248, EC 1.5.1.2). Catalysed by pyrroline-5-carboxylate reductase: proC.
* L-1-Pyrroline-3-hydroxy-5-carboxylate => Hydroxyproline. Hydroxyproline + NAD+ <=> L-1-Pyrroline-3-hydroxy-5-carboxylate + NADH + H+ (R03291, EC 1.5.1.2). Catalysed by pyrroline-5-carboxylate reductase: proC.
* L-1-Pyrroline-3-hydroxy-5-carboxylate => Hydroxyproline. Hydroxyproline + NADP+ <=> L-1-Pyrroline-3-hydroxy-5-carboxylate + NADPH + H+ (R03293, EC 1.5.1.2). Catalysed by pyrroline-5-carboxylate reductase: proC.

Name of this pathway: Arginine and proline metabolism - Corynebacterium liangguodongii
KEGG pathway clia00330
Class: Metabolism > Amino acid metabolism

## Modules complete in this genome
* Proline biosynthesis, glutamate => proline (M00015)
